GMP biosynthesis in Parasphingorhabdus marina DSM 22363

Class: Purine metabolism. Proteins placed by automatic annotation (unreviewed entries).

Sub-pathway: GMP from XMP (L-Gln route)
Step 1 of 1: GMP synthase (glutamine-hydrolyzing) (EC 6.3.5.2). Genes: guaA (SAMN02745824_0102, A0A1N6CMG1)
  XMP + L-glutamine + ATP + H2O = GMP + L-glutamate + AMP + diphosphate + 2 H(+) [RHEA:11680]
